Glycerol degradation via glycerol kinase pathway in Platysternon megacephalum

Class: Polyol metabolism. Proteins placed by automatic annotation (unreviewed entries).

Other members. Genes: DR999_PMT16669 (A0A4D9DV24), DR999_PMT07825 (A0A4D9EU45)
